Purine and Pyrimidine Biosynthesis in Acinetobacter defluvii WCHA30
Subsystem of EMBL GEMs Acinetobacter defluvii WCHA30, a genome-scale metabolic model of Acinetobacter defluvii WCHA30. It holds 23 reactions and 21 genes.
The model file names no subsystems; reactions are grouped by the subsystem or pathway that their identifiers have in BiGG, VMH, KEGG or MetaCyc, so a group may be only a fragment of its pathway.

1. Adenylosuccinate synthase (ADSS), EC 6.3.4.4
   L-Aspartate + GTP + IMP → N6-(1,2-Dicarboxyethyl)-AMP + GDP + 2 H+ + Phosphate  (cytosol)
   Genes: WP_065994851.1

2. Adenylsuccinate lyase (ADSL1r), EC 4.3.2.2
   N6-(1,2-Dicarboxyethyl)-AMP ⇌ AMP + Fumarate  (cytosol)
   Genes: WP_065993577.1

3. Adenylosuccinate lyase (ADSL2r), EC 4.3.2.2
   (S)-2-[5-Amino-1-(5-phospho-D-ribosyl)imidazole-4-carboxamido]succinate ⇌ 5-Amino-1-(5-Phospho-D-ribosyl)imidazole-4-carboxamide + Fumarate  (cytosol)
   Genes: WP_065993577.1

4. Phosphoribosylaminoimidazolecarboxamide formyltransferase (AICART), EC 2.1.2.3
   10-Formyltetrahydrofolate + 5-Amino-1-(5-Phospho-D-ribosyl)imidazole-4-carboxamide ⇌ 5-Formamido-1-(5-phospho-D-ribosyl)imidazole-4-carboxamide + 5,6,7,8-Tetrahydrofolate  (cytosol)
   Genes: WP_065995233.1

5. IMP cyclohydrolase (IMPC), EC 3.5.4.10
   H2O + IMP ⇌ 5-Formamido-1-(5-phospho-D-ribosyl)imidazole-4-carboxamide  (cytosol)
   Genes: WP_065995233.1

6. Phosphoribosylglycinamide formyltransferase (GARFT), EC 2.1.2.2
   10-Formyltetrahydrofolate + N1-(5-Phospho-D-ribosyl)glycinamide ⇌ N2-Formyl-N1-(5-phospho-D-ribosyl)glycinamide + H+ + 5,6,7,8-Tetrahydrofolate  (cytosol)
   Genes: WP_065994889.1

7. Phosphoribosylformylglycinamidine synthase (PRFGS), EC 6.3.5.3
   ATP + N2-Formyl-N1-(5-phospho-D-ribosyl)glycinamide + L-Glutamine + H2O → ADP + 2-(Formamido)-N1-(5-phospho-D-ribosyl)acetamidine + L-Glutamate + H+ + Phosphate  (cytosol)
   Genes: WP_065995585.1

8. Phosphoribosylaminoimidazole synthase (PRAIS), EC 6.3.3.1
   ATP + 2-(Formamido)-N1-(5-phospho-D-ribosyl)acetamidine → ADP + 5-amino-1-(5-phospho-D-ribosyl)imidazole + 2 H+ + Phosphate  (cytosol)
   Genes: WP_065994868.1

9. Aspartate carbamoyltransferase (ASPCT), EC 2.1.3.2
   L-Aspartate + Carbamoyl phosphate → N-Carbamoyl-L-aspartate + H+ + Phosphate  (cytosol)
   Genes: WP_065992113.1

10. Dihydroorotase (DHORTS), EC 3.5.2.3
   (S)-Dihydroorotate + H2O ⇌ N-Carbamoyl-L-aspartate + H+  (cytosol)
   Genes: WP_065991820.1 or WP_065992115.1

11. CTP synthase (glutamine) (CTPS2), EC 6.3.4.2
   ATP + L-Glutamine + H2O + UTP → ADP + CTP + L-Glutamate + 2 H+ + Phosphate  (cytosol)
   Genes: WP_065995297.1

12. Dihydoorotic acid dehydrogenase (quinone8) (DHORD2)
   (S)-Dihydroorotate + Ubiquinone-8 → Orotate + Ubiquinol-8  (cytosol)
   Genes: WP_065992861.1

13. Orotate phosphoribosyltransferase (ORPT), EC 2.4.2.10
   Orotidine 5'-phosphate + Diphosphate ⇌ Orotate + 5-Phospho-alpha-D-ribose 1-diphosphate  (cytosol)
   Genes: WP_065993149.1

14. Glutamine phosphoribosyldiphosphate amidotransferase (GLUPRT), EC 2.4.2.14
   L-Glutamine + H2O + 5-Phospho-alpha-D-ribose 1-diphosphate → L-Glutamate + Diphosphate + 5-Phospho-beta-D-ribosylamine  (cytosol)
   Genes: WP_065992863.1

15. Phosphoribosylglycinamide synthase (PRAGSr), EC 6.3.4.13
   ATP + Glycine + 5-Phospho-beta-D-ribosylamine ⇌ ADP + N1-(5-Phospho-D-ribosyl)glycinamide + H+ + Phosphate  (cytosol)
   Genes: WP_065995234.1

16. GAR transformylase-T (GART), EC 2.1.2.-
   ATP + Formate + N1-(5-Phospho-D-ribosyl)glycinamide → ADP + N2-Formyl-N1-(5-phospho-D-ribosyl)glycinamide + H+ + Phosphate  (cytosol)
   Genes: WP_065993008.1

17. Dihydroorotic acid (menaquinone-8) (DHORD5)
   (S)-Dihydroorotate + Menaquinone 8 → Menaquinol 8 + Orotate  (cytosol)
   Genes: WP_065992861.1

18. Dihydoorotic acid dehydrogenase  irreversible (DHORDi), EC 1.3.99.11
   (S)-Dihydroorotate + O2 → Hydrogen peroxide + Orotate  (cytosol)
   Genes: WP_065992861.1

19. IMP dehydrogenase (IMPD), EC 1.1.1.205
   H2O + IMP + NAD+ → H+ + NADH + Xanthosine 5'-phosphate  (cytosol)
   Genes: WP_065992310.1 or WP_065993127.1

20. GMP synthase (GMPS), EC 6.3.5.2
   ATP + Ammonium + Xanthosine 5'-phosphate → AMP + GMP + 2 H+ + Diphosphate  (cytosol)
   Genes: WP_065994091.1

21. GMP synthase (GMPS2), EC 6.3.5.2
   ATP + L-Glutamine + H2O + Xanthosine 5'-phosphate → AMP + L-Glutamate + GMP + 2 H+ + Diphosphate  (cytosol)
   Genes: WP_065994091.1 or WP_065995491.1

22. Orotidine-5'-phosphate decarboxylase (OMPDC), EC 4.1.1.23
   H+ + Orotidine 5'-phosphate → CO2 + UMP  (cytosol)
   Genes: WP_089024774.1

23. Phosphoribosylaminoimidazolesuccinocarboxamide synthase (PRASCSi), EC 6.3.2.6
   5-amino-1-(5-phospho-D-ribosyl)imidazole-4-carboxylate + L-Aspartate + ATP → (S)-2-[5-Amino-1-(5-phospho-D-ribosyl)imidazole-4-carboxamido]succinate + ADP + H+ + Phosphate  (cytosol)
   Genes: WP_065995394.1